NAD biosynthesis from 2-amino-3-carboxymuconate semialdehyde

Organism: Rhodobacter sphaeroides 2.4.1
Source: GCF_000012905Cyc 28.1 (computationally predicted pathway/genome database)

Reactions in order:
1. 2-amino-3-carboxymuconate-6-semialdehyde => quinolinate + H2O (RXN-5721; spontaneous)
2. 5-phospho-α-D-ribose 1-diphosphate + quinolinate + 2 H+ => β-nicotinate D-ribonucleotide + diphosphate + CO2 (EC 2.4.2.19; QUINOPRIBOTRANS-RXN)
   enzyme: quinolinate phosphoribosyl transferase/molybdenum utilization protein ModD, encoded by modD (RSP_3873)
   enzyme: nicotinate-nucleotide pyrophosphorylase, encoded by RSP_2501
3. β-nicotinate D-ribonucleotide + ATP + H+ => nicotinate adenine dinucleotide + diphosphate (EC 2.7.7.18; NICONUCADENYLYLTRAN-RXN)
   enzyme: nicotinate-nucleotide adenylyltransferase, encoded by nadD (RSP_0586)
4. ATP + nicotinate adenine dinucleotide + L-glutamine + H2O => H+ + L-glutamate + AMP + diphosphate + NAD+ (EC 6.3.5.1; NAD-SYNTH-GLN-RXN)
   enzyme: NH(3)-dependent NAD(+) synthetase, encoded by RSP_1822

Genes (4): modD, RSP_2501, nadD, RSP_1822

Identifier: PWY-5653
Pathway class: NAD Biosynthesis
Part of: NAD de novo biosynthesis II (from tryptophan)
Linked pathways: 2-amino-3-carboxymuconate-6-semialdehyde -> L-tryptophan degradation to 2-amino-3-carboxymuconate semialdehyde
Evidence: computational
